Organism: Micromonas commoda
Source: MapMan bin assignment (PLAZA 5.0)

Genes assigned to this bin (1):
- MCO11G859

MapMan bin: RNA biosynthesis > transcriptional regulation > GRF-GIF transcription factor complex > cofactor component GIF
Identifier: 15.5.50.2
Parent bin: RNA biosynthesis > transcriptional regulation > GRF-GIF transcription factor complex
